UMP biosynthesis via salvage pathway in Halobacterium bonnevillei

Class: Pyrimidine metabolism. Proteins placed by automatic annotation (unreviewed entries).

Sub-pathway: UMP from uracil
Step 1 of 1: uracil phosphoribosyltransferase (EC 2.4.2.9). Genes: upp (GRX66_08600, A0A6B0SFX6)
  UMP + diphosphate = 5-phospho-alpha-D-ribose 1-diphosphate + uracil [RHEA:13017]
